# Cell cycle organisation > DNA replication

Organism: Coffea canephora
Source: MapMan bin assignment (PLAZA 5.0)

Cell cycle organisation > DNA replication > preinitiation (20):
Cc00_g11120, Cc01_g14050, Cc01_g18450, Cc01_g21380, Cc02_g05520, Cc02_g17120, Cc02_g19240, Cc02_g28170, Cc02_g33870, Cc02_g38160, Cc05_g14440, Cc06_g23450, Cc07_g17780, Cc08_g02710, Cc09_g04600, Cc10_g04310, Cc10_g10830, Cc11_g09280, Cc11_g13100, Cc11_g14860

Cell cycle organisation > DNA replication > initiation (11):
- Cc00_g03440
- Cc00_g27240
- Cc01_g16780
- Cc02_g07820
- Cc02_g16220
- Cc02_g21180
- Cc02_g27310
- Cc03_g10740
- Cc03_g13530
- Cc04_g04100
- Cc06_g03540

Cell cycle organisation > DNA replication > elongation (24):
Cc00_g07660 Cc01_g07900 Cc01_g09080 Cc01_g09170 Cc01_g09530 Cc01_g13700 Cc01_g19170 Cc02_g07010 Cc04_g09090 Cc05_g10930 Cc06_g05940 Cc06_g06720 Cc06_g11960 Cc06_g13200 Cc06_g21450 Cc07_g06110 Cc07_g18900 Cc08_g05150 Cc08_g14150 Cc08_g15970 Cc10_g12180 Cc11_g00500 Cc11_g16560 Cc11_g17150

Cell cycle organisation > DNA replication > maturation (6):
Cc01_g10340, Cc00_g16960, Cc11_g12550, Cc02_g36030, Cc09_g06280, Cc02_g09610

Cell cycle organisation > DNA replication > telomere replication (13):
Cc07_g00810, Cc02_g18510, Cc02_g07660, Cc01_g19180, Cc05_g09830, Cc01_g13040, Cc00_g25540, Cc06_g16670, Cc01_g15290, Cc03_g01420, Cc04_g06230, Cc00_g16120, Cc06_g04060

Cell cycle organisation > DNA replication > endoreduplication (2):
- Cc01_g04070
- Cc06_g03430

Identifier: 13.2
Parent bin: Cell cycle organisation
Child terms with annotated genes: Cell cycle organisation > DNA replication > preinitiation (20); Cell cycle organisation > DNA replication > initiation (11); Cell cycle organisation > DNA replication > elongation (24); Cell cycle organisation > DNA replication > maturation (6); Cell cycle organisation > DNA replication > telomere replication (13); Cell cycle organisation > DNA replication > endoreduplication (2)
